Miox
Organism: Rattus norvegicus (translated from human by orthology)
Evidence: text mining, prediction, high-throughput screens or automatic expansion of pathway diagrams; not curated as such by hand
Identifier: A0A8I6GFH1

Text-mined or predicted regulation:
1. Transcription factors without a cited paper, each regulates transcription of Miox: A0A8I5ZMQ8, Tfap2c [PAZAR, DoRothEA confidence D]